A KEGG organism pathway
Organism: Acidithiobacillus ferriphilus (Prokaryotes > Bacteria > other Pseudomonadota > Acidithiobacillus)
Genes are placed on KEGG's reference pathway by orthology. The organism may not use every step.

[Interactions and regulation (reference wiring, genes placed by orthology)]
K1Y48_04570 [acrA] group (K1Y48_04570 [acrA], K1Y48_09295 [acrA], K1Y48_10085 [acrA], K1Y48_10140 [acrA], K1Y48_12385 [acrA]) binds K1Y48_04575 [acrB] group (K1Y48_04575 [acrB], K1Y48_09300 [acrB], K1Y48_10145 [acrB], K1Y48_12390 [acrB]).
The complex of K1Y48_04570 [acrA] group + K1Y48_04575 [acrB] group binds K1Y48_03575 [tolC]/K1Y48_09290 [tolC]/K1Y48_09695 [tolC].
lpxA activates KDO2-lipid A.

[Genes]
K1Y48_09325: N-acetylmuramoyl-L-alanine amidase [K01448; EC 3.5.1.28]
K1Y48_08535: L,D-transpeptidase family protein [K19236]
K1Y48_03160: Do family serine endopeptidase [K04771; EC 3.4.21.107]
K1Y48_11055: DegQ family serine endoprotease [K04771; EC 3.4.21.107]
K1Y48_04570: efflux RND transporter periplasmic adaptor subunit [K03585]
K1Y48_09295: efflux RND transporter periplasmic adaptor subunit [K03585]
K1Y48_10085: efflux RND transporter periplasmic adaptor subunit [K03585]
K1Y48_10140: efflux RND transporter periplasmic adaptor subunit [K03585]
K1Y48_12385: efflux RND transporter periplasmic adaptor subunit [K03585]
K1Y48_04575: efflux RND transporter permease subunit [K18138]
K1Y48_09300: efflux RND transporter permease subunit [K18138]
K1Y48_10145: efflux RND transporter permease subunit [K18138]
K1Y48_12390: efflux RND transporter permease subunit [K18138]
K1Y48_03575: TolC family protein [K12340]
K1Y48_09290: TolC family protein [K12340]
K1Y48_09695: TolC family outer membrane protein [K12340]
lpxA (K1Y48_00345): acyl-ACP--UDP-N-acetylglucosamine O-acyltransferase [K00677; EC 2.3.1.129]

Name of this pathway: Cationic antimicrobial peptide (CAMP) resistance - Acidithiobacillus ferriphilus
KEGG pathway afp01503
Class: Human Diseases > Drug resistance: antimicrobial
